Organism: Acinetobacter rudis CIP 110305. Proteins placed by automatic annotation (unreviewed entries).

Member: aconitate hydratase (EC 4.2.1.3); 2-methylisocitrate dehydratase (EC 4.2.1.99). Genes: F945_02040 (S3N557)
  citrate = D-threo-isocitrate [RHEA:10336]
  (2S,3R)-3-hydroxybutane-1,2,3-tricarboxylate = 2-methyl-cis-aconitate + H2O [RHEA:17941]
Member: methylisocitrate lyase (EC 4.1.3.30). Genes: prpB (F945_02004, S3N1G7), prpB (F945_00336, S3NKG1)
  (2S,3R)-3-hydroxybutane-1,2,3-tricarboxylate = pyruvate + succinate [RHEA:16809]

Pathway: propanoate degradation (organic acid metabolism) in Acinetobacter rudis CIP 110305.
